# Gorai.004G114000 targets

Organism: Gossypium raimondii
Source: PlantRegMap
Method: promoter scan with the factor's binding motif, no further support

Genes with the motif in their promoter (948):
Gorai.009G433100, Gorai.008G128300, Gorai.008G265800, Gorai.013G197000, Gorai.009G410300, Gorai.006G026500, Gorai.011G249600, Gorai.005G120400, Gorai.008G140500, Gorai.001G010200, Gorai.001G102900, Gorai.010G025400, Gorai.001G103500, Gorai.004G041500, Gorai.009G407200, Gorai.003G091600, Gorai.009G239600, Gorai.010G055900, Gorai.012G134000, Gorai.007G237000, Gorai.013G230700, Gorai.009G173800, Gorai.004G227600, Gorai.002G174000, Gorai.002G062100,
Gorai.007G122300, Gorai.011G015100, Gorai.001G100900, Gorai.006G240700, Gorai.006G199100, Gorai.004G191700, Gorai.013G232100, Gorai.009G304000, Gorai.008G023000, Gorai.007G027000, Gorai.004G210600, Gorai.013G139300, Gorai.011G223700, Gorai.001G216000, Gorai.008G068400, Gorai.001G189000, Gorai.009G354700, Gorai.012G024200, Gorai.005G151500, Gorai.001G048200, Gorai.004G105800, Gorai.007G106200, Gorai.008G057100, Gorai.005G101700, Gorai.002G142400,
Gorai.009G438700, Gorai.005G005300, Gorai.006G016900, Gorai.007G206600, Gorai.012G015000, Gorai.009G366800, Gorai.007G291200, Gorai.012G135400, Gorai.N007500, Gorai.010G176300, Gorai.011G270900, Gorai.009G310300, Gorai.009G339600, Gorai.008G266600, Gorai.004G217900, Gorai.004G074900, Gorai.002G154100, Gorai.013G169400, Gorai.006G086500, Gorai.002G151400, Gorai.004G200200, Gorai.006G239000, Gorai.009G262800, Gorai.008G241100, Gorai.004G138500,
Gorai.003G083800, Gorai.002G023600, Gorai.005G006500, Gorai.001G224100, Gorai.005G108800, Gorai.010G131500, Gorai.004G085000, Gorai.007G158600, Gorai.013G074200, Gorai.001G026600, Gorai.013G255700, Gorai.003G057900, Gorai.012G182600, Gorai.011G184800, Gorai.007G026900, Gorai.005G025100, Gorai.012G075100, Gorai.001G055900, Gorai.007G364000, Gorai.004G129200, Gorai.009G349400, Gorai.007G077300, Gorai.013G017900, Gorai.011G094700, Gorai.006G064600,
Gorai.011G088900, Gorai.005G168300, Gorai.013G012900, Gorai.001G023700, Gorai.009G295300, Gorai.005G258700, Gorai.001G201700, Gorai.004G164200, Gorai.002G104700, Gorai.011G002300, Gorai.007G265200, Gorai.008G253700, Gorai.001G264600, Gorai.011G108600, Gorai.007G214800, Gorai.004G270800, Gorai.007G169800, Gorai.013G223600, Gorai.002G104300, Gorai.012G074300, Gorai.009G294800, Gorai.012G081700, Gorai.006G117400, Gorai.006G057100, Gorai.010G255000,
Gorai.009G394100, Gorai.003G146200, Gorai.001G241400, Gorai.001G104800, Gorai.004G186700, Gorai.009G408900, Gorai.013G107500, Gorai.002G065900, Gorai.013G231500, Gorai.011G071200, Gorai.010G202600, Gorai.005G205100, Gorai.013G235200, Gorai.013G246900, Gorai.008G274900, Gorai.001G211700, Gorai.009G200900, Gorai.007G263700, Gorai.001G138300, Gorai.004G247100, Gorai.008G082800, Gorai.008G193800, Gorai.007G241900, Gorai.007G042600, Gorai.003G067300,
Gorai.010G144900, Gorai.006G119700, Gorai.013G000300, Gorai.008G242800, Gorai.011G008700, Gorai.013G264900, Gorai.007G104200, Gorai.010G080700, Gorai.001G098500, Gorai.010G228200, Gorai.006G089400, Gorai.003G160500, Gorai.008G037400, Gorai.006G171600, Gorai.008G252400, Gorai.011G086500, Gorai.010G158800, Gorai.004G227500, Gorai.008G215400, Gorai.005G051300, Gorai.002G155800, Gorai.013G183700, Gorai.007G347200, Gorai.013G132900, Gorai.011G220800,
Gorai.005G165800, Gorai.009G208800, Gorai.003G115100, Gorai.001G060400, Gorai.011G139500, Gorai.003G080700, Gorai.011G042400, Gorai.004G261900, Gorai.004G276000, Gorai.002G092900, Gorai.011G187000, Gorai.007G347600, Gorai.010G083000, Gorai.001G067000, Gorai.007G125300, Gorai.007G078200, Gorai.013G098500, Gorai.010G239000, Gorai.003G090300, Gorai.005G246000, Gorai.002G235900, Gorai.006G053800, Gorai.013G268700, Gorai.002G229300, Gorai.003G140300,
Gorai.006G249000, Gorai.005G171900, Gorai.011G084200, Gorai.009G190300, Gorai.003G184100, Gorai.007G237400, Gorai.004G119200, Gorai.009G002900, Gorai.005G255100, Gorai.011G094000, Gorai.006G105100, Gorai.002G112000, Gorai.009G402400, Gorai.007G268400, Gorai.003G006500, Gorai.006G056100, Gorai.006G176900, Gorai.003G021400, Gorai.009G234200, Gorai.008G255400, Gorai.010G251400, Gorai.004G010100, Gorai.001G011900, Gorai.003G081500, Gorai.007G181600,
Gorai.002G124300, Gorai.012G059000, Gorai.010G181300, Gorai.009G053400, Gorai.009G036200, Gorai.004G270400, Gorai.005G185600, Gorai.008G083100, Gorai.007G368300, Gorai.007G059200, Gorai.010G125900, Gorai.011G007900, Gorai.004G019600, Gorai.003G092000, Gorai.010G227300, Gorai.008G102400, Gorai.001G118500, Gorai.007G145100, Gorai.012G128800, Gorai.006G271800, Gorai.001G191800, Gorai.006G184800, Gorai.011G126900, Gorai.002G136700, Gorai.011G035100,
Gorai.010G069400, Gorai.011G041000, Gorai.010G157200, Gorai.008G045200, Gorai.005G089600, Gorai.001G054300, Gorai.009G052900, Gorai.013G178500, Gorai.012G094200, Gorai.003G008900, Gorai.013G240900, Gorai.005G089500, Gorai.001G124500, Gorai.010G187400, Gorai.001G128700, Gorai.011G009100, Gorai.004G273800, Gorai.004G242700, Gorai.003G172300, Gorai.011G295500, Gorai.009G406600, Gorai.009G150300, Gorai.009G156300, Gorai.001G005100, Gorai.009G412500,
Gorai.009G338600, Gorai.009G343700, Gorai.008G249300, Gorai.008G224800, Gorai.001G037800, Gorai.007G014200, Gorai.008G042500, Gorai.002G169000, Gorai.004G194400, Gorai.009G375700, Gorai.001G104700, Gorai.011G295100, Gorai.004G242900, Gorai.007G154700, Gorai.009G210000, Gorai.009G305100, Gorai.006G115100, Gorai.006G229500, Gorai.004G243300, Gorai.004G093100, Gorai.003G087300, Gorai.010G233800, Gorai.011G159200, Gorai.009G196000, Gorai.011G076200,
Gorai.011G138000, Gorai.007G374200, Gorai.001G231200, Gorai.010G111300, Gorai.006G210600, Gorai.006G221700, Gorai.009G023600, Gorai.007G024500, Gorai.009G229500, Gorai.007G123000, Gorai.002G192300, Gorai.001G087500, Gorai.009G006900, Gorai.006G016800, Gorai.004G002700, Gorai.009G161200, Gorai.008G282500, Gorai.004G126600, Gorai.001G049100, Gorai.009G251400, Gorai.013G162700, Gorai.008G030700, Gorai.011G197700, Gorai.009G361500, Gorai.012G176500,
Gorai.007G335900, Gorai.008G253800, Gorai.001G229000, Gorai.009G235800, Gorai.009G009600, Gorai.008G175800, Gorai.006G129300, Gorai.001G088500, Gorai.001G229800, Gorai.008G253200, Gorai.008G087400, Gorai.006G258300, Gorai.007G189000, Gorai.009G418100, Gorai.007G001500, Gorai.011G288300, Gorai.002G153200, Gorai.002G151600, Gorai.005G140800, Gorai.001G202000, Gorai.009G149100, Gorai.002G005000, Gorai.001G156900, Gorai.002G197400, Gorai.012G058600,
Gorai.006G165400, Gorai.013G019700, Gorai.007G096200, Gorai.010G197500, Gorai.008G045600, Gorai.001G238400, Gorai.006G256500, Gorai.008G237300, Gorai.008G155800, Gorai.012G052200, Gorai.001G009700, Gorai.007G233900, Gorai.009G421800, Gorai.005G258400, Gorai.003G119200, Gorai.004G118900, Gorai.007G192100, Gorai.013G229200, Gorai.012G006600, Gorai.002G242100, Gorai.002G011800, Gorai.006G263400, Gorai.009G186900, Gorai.006G095700, Gorai.003G129000,
Gorai.005G074200, Gorai.006G112300, Gorai.006G257100, Gorai.012G111700, Gorai.003G074500, Gorai.007G216400, Gorai.012G098100, Gorai.006G243000, Gorai.011G261600, Gorai.011G160100, Gorai.009G021500, Gorai.004G283600, Gorai.007G066700, Gorai.011G127800, Gorai.005G082200, Gorai.001G023600, Gorai.006G228800, Gorai.010G198200, Gorai.009G186700, Gorai.002G001400, Gorai.008G195200, Gorai.013G160900, Gorai.005G100500, Gorai.007G049700, Gorai.008G104700,
Gorai.003G122300, Gorai.002G046400, Gorai.002G128800, Gorai.008G066400, Gorai.010G129000, Gorai.012G154700, Gorai.006G061300, Gorai.002G132500, Gorai.013G216800, Gorai.008G066700, Gorai.005G210100, Gorai.009G308300, Gorai.005G046800, Gorai.001G243400, Gorai.002G139500, Gorai.004G284700, Gorai.013G269300, Gorai.007G001900, Gorai.009G398600, Gorai.007G212600, Gorai.013G051700, Gorai.001G266200, Gorai.009G133600, Gorai.003G161100, Gorai.002G087200,
Gorai.007G098900, Gorai.009G392300, Gorai.002G184500, Gorai.005G263200, Gorai.007G039900, Gorai.008G103700, Gorai.002G230400, Gorai.002G119600, Gorai.003G149500, Gorai.007G254200, Gorai.010G143600, Gorai.006G270600, Gorai.003G123500, Gorai.008G272700, Gorai.007G162800, Gorai.009G439800, Gorai.013G250000, Gorai.009G054300, Gorai.013G091500, Gorai.N005200, Gorai.004G197700, Gorai.007G306200, Gorai.012G019100, Gorai.001G196300, Gorai.010G252900,
Gorai.009G299000, Gorai.011G164900, Gorai.006G254800, Gorai.002G066400, Gorai.009G196700, Gorai.009G213700, Gorai.009G075400, Gorai.010G239800, Gorai.001G214500, Gorai.004G128400, Gorai.003G016700, Gorai.005G194800, Gorai.004G058000, Gorai.009G351700, Gorai.003G076900, Gorai.013G270400, Gorai.005G076700, Gorai.002G100400, Gorai.002G141700, Gorai.008G021600, Gorai.007G040200, Gorai.004G016600, Gorai.005G081500, Gorai.013G166300, Gorai.010G045800,
Gorai.009G452100, Gorai.009G374700, Gorai.012G169800, Gorai.002G183000, Gorai.012G064100, Gorai.008G198300, Gorai.001G054000, Gorai.006G058300, Gorai.005G075900, Gorai.013G044400, Gorai.013G137900, Gorai.007G294600, Gorai.006G149800, Gorai.008G212900, Gorai.004G027700, Gorai.007G050600, Gorai.012G110200, Gorai.002G139100, Gorai.012G065500, Gorai.012G155100, Gorai.004G219200, Gorai.007G125700, Gorai.011G231100, Gorai.012G099300, Gorai.011G110400,
Gorai.007G275300, Gorai.003G141700, Gorai.004G136800, Gorai.001G255300, Gorai.004G053200, Gorai.006G114800, Gorai.009G064200, Gorai.008G095000, Gorai.008G091500, Gorai.011G104200, Gorai.010G070300, Gorai.007G219500, Gorai.007G270400, Gorai.010G034600, Gorai.004G016500, Gorai.007G081800, Gorai.011G220100, Gorai.007G050200, Gorai.006G032700, Gorai.013G033600, Gorai.002G260500, Gorai.012G104900, Gorai.011G108000, Gorai.006G184200, Gorai.009G432600,
Gorai.011G192600, Gorai.007G248300, Gorai.010G232300, Gorai.004G271700, Gorai.009G400800, Gorai.008G255000, Gorai.009G100400, Gorai.007G338000, Gorai.013G183900, Gorai.011G090100, Gorai.004G243200, Gorai.012G106500, Gorai.011G055600, Gorai.006G261400, Gorai.012G105900, Gorai.009G157500, Gorai.010G102300, Gorai.009G032100, Gorai.004G128600, Gorai.007G216100, Gorai.001G226000, Gorai.005G025700, Gorai.013G218100, Gorai.009G277600, Gorai.007G317000,
Gorai.004G230800, Gorai.009G026700, Gorai.011G246100, Gorai.004G214100, Gorai.004G263200, Gorai.005G057000, Gorai.005G045700, Gorai.002G218100, Gorai.010G113200, Gorai.011G276000, Gorai.013G054700, Gorai.001G190200, Gorai.007G040300, Gorai.010G066300, Gorai.007G070100, Gorai.008G144100, Gorai.001G009600, Gorai.007G228200, Gorai.006G237200, Gorai.007G129700, Gorai.007G110900, Gorai.003G139500, Gorai.013G212100, Gorai.011G100900, Gorai.003G033500,
Gorai.008G099200, Gorai.004G005900, Gorai.001G186600, Gorai.009G160600, Gorai.009G172400, Gorai.009G134400, Gorai.001G235700, Gorai.006G136900, Gorai.002G172900, Gorai.011G106100, Gorai.013G083400, Gorai.010G208700, Gorai.004G280000, Gorai.007G363600, Gorai.007G040700, Gorai.002G188500, Gorai.009G119300, Gorai.009G004100, Gorai.006G248800, Gorai.005G118900, Gorai.004G193500, Gorai.010G230600, Gorai.006G195700, Gorai.006G200300, Gorai.013G213600,
Gorai.009G203100, Gorai.009G427700, Gorai.013G008100, Gorai.009G174500, Gorai.013G218900, Gorai.003G159400, Gorai.005G114500, Gorai.003G013000, Gorai.011G134100, Gorai.009G172000, Gorai.006G038500, Gorai.002G051000, Gorai.001G062600, Gorai.006G133600, Gorai.007G096300, Gorai.010G119000, Gorai.010G051800, Gorai.005G102300, Gorai.005G230700, Gorai.001G000400, Gorai.004G109100, Gorai.008G160800, Gorai.004G247300, Gorai.007G175800, Gorai.001G026500,
Gorai.003G007500, Gorai.N018100, Gorai.003G029800, Gorai.004G121100, Gorai.003G162400, Gorai.005G164400, Gorai.013G237600, Gorai.010G135300, Gorai.011G100700, Gorai.005G191800, Gorai.012G126500, Gorai.011G188700, Gorai.006G099700, Gorai.003G098500, Gorai.007G104100, Gorai.002G197700, Gorai.008G272300, Gorai.010G241800, Gorai.013G155800, Gorai.007G156700, Gorai.007G257800, Gorai.008G105800, Gorai.009G043000, Gorai.010G120300, Gorai.012G077100,
Gorai.002G148000, Gorai.013G024800, Gorai.008G294900, Gorai.005G199300, Gorai.002G067200, Gorai.001G265800, Gorai.013G258600, Gorai.008G103500, Gorai.013G155400, Gorai.004G058100, Gorai.010G233300, Gorai.005G164500, Gorai.004G022300, Gorai.009G299600, Gorai.001G056700, Gorai.007G367700, Gorai.007G167400, Gorai.007G257900, Gorai.004G036600, Gorai.008G030600, Gorai.006G185400, Gorai.011G225600, Gorai.006G003100, Gorai.010G043500, Gorai.010G010800,
Gorai.001G132100, Gorai.007G302600, Gorai.002G248900, Gorai.007G029800, Gorai.012G171600, Gorai.012G187400, Gorai.010G138300, Gorai.003G063200, Gorai.001G198300, Gorai.009G406100, Gorai.010G241100, Gorai.005G195300, Gorai.009G403900, Gorai.009G280500, Gorai.008G157700, Gorai.006G200000, Gorai.007G260700, Gorai.009G293100, Gorai.007G113800, Gorai.010G191700, Gorai.002G177500, Gorai.004G104500, Gorai.004G022800, Gorai.010G205300, Gorai.012G089900,
Gorai.005G044800, Gorai.008G059100, Gorai.004G233400, Gorai.011G114700, Gorai.013G235900, Gorai.008G207200, Gorai.009G203600, Gorai.006G170500, Gorai.006G101900, Gorai.006G076700, Gorai.009G399600, Gorai.011G077600, Gorai.003G144600, Gorai.009G229700, Gorai.005G214600, Gorai.009G309400, Gorai.011G261500, Gorai.011G019000, Gorai.002G207800, Gorai.004G161300, Gorai.012G115200, Gorai.006G166800, Gorai.009G084800, Gorai.001G192200, Gorai.004G044100,
Gorai.003G014900, Gorai.004G218100, Gorai.007G250800, Gorai.013G001800, Gorai.010G166900, Gorai.008G254400, Gorai.001G063800, Gorai.011G075000, Gorai.009G068800, Gorai.007G161300, Gorai.005G260400, Gorai.011G182800, Gorai.010G090000, Gorai.002G187900, Gorai.008G185300, Gorai.011G154400, Gorai.007G254400, Gorai.001G045400, Gorai.006G107600, Gorai.006G270300, Gorai.008G115800, Gorai.008G284700, Gorai.005G019000, Gorai.006G056600, Gorai.006G019900,
Gorai.009G391300, Gorai.001G209900, Gorai.010G218400, Gorai.007G342500, Gorai.010G239400, Gorai.001G189800, Gorai.007G145200, Gorai.010G087700, Gorai.007G232600, Gorai.001G022800, Gorai.003G116300, Gorai.009G196100, Gorai.006G181900, Gorai.001G005700, Gorai.001G045300, Gorai.001G073800, Gorai.008G091900, Gorai.005G023200, Gorai.011G077300, Gorai.012G030700, Gorai.001G085600, Gorai.010G104400, Gorai.010G218100, Gorai.010G215700, Gorai.005G073600,
Gorai.009G062200, Gorai.006G179700, Gorai.006G064300, Gorai.009G341500, Gorai.004G228200, Gorai.007G208400, Gorai.005G140400, Gorai.002G157400, Gorai.002G087100, Gorai.009G087300, Gorai.012G128900, Gorai.003G021100, Gorai.004G232000, Gorai.003G103900, Gorai.007G033000, Gorai.005G247300, Gorai.006G218800, Gorai.010G116200, Gorai.004G019200, Gorai.013G261100, Gorai.004G114200, Gorai.010G111100, Gorai.005G230800, Gorai.012G088200, Gorai.013G120500,
Gorai.N007600, Gorai.007G239900, Gorai.013G198400, Gorai.005G058400, Gorai.010G157100, Gorai.006G259900, Gorai.006G032100, Gorai.005G157900, Gorai.007G026100, Gorai.005G046900, Gorai.003G005800, Gorai.008G215500, Gorai.001G049000, Gorai.012G040000, Gorai.011G221700, Gorai.011G279200, Gorai.004G095600, Gorai.001G205400, Gorai.002G224000, Gorai.002G175200, Gorai.008G160700, Gorai.002G254900, Gorai.011G089300, Gorai.012G136600, Gorai.008G148700,
Gorai.001G034800, Gorai.007G326100, Gorai.013G035800, Gorai.007G245600, Gorai.002G114300, Gorai.006G264900, Gorai.009G384000, Gorai.011G112100, Gorai.011G260100, Gorai.008G210900, Gorai.001G223000, Gorai.007G288200, Gorai.010G054100, Gorai.007G286200, Gorai.009G374800, Gorai.N013200, Gorai.003G158700, Gorai.011G040300, Gorai.009G089500, Gorai.005G043700, Gorai.008G072000, Gorai.009G333700, Gorai.012G052400, Gorai.006G033300, Gorai.013G203400,
Gorai.006G253400, Gorai.002G248400, Gorai.010G123800, Gorai.007G005800, Gorai.001G127900, Gorai.002G258200, Gorai.006G056500, Gorai.001G238000, Gorai.001G214400, Gorai.001G252100, Gorai.008G124800, Gorai.003G029600, Gorai.005G220400, Gorai.004G085800, Gorai.006G128900, Gorai.009G395600, Gorai.002G187100, Gorai.007G075500, Gorai.004G249400, Gorai.006G227400, Gorai.012G119100, Gorai.007G011900, Gorai.001G105700, Gorai.012G154600, Gorai.004G138700,
Gorai.002G192700, Gorai.010G082600, Gorai.001G191900, Gorai.007G373200, Gorai.007G100400, Gorai.002G219200, Gorai.009G089400, Gorai.009G110600, Gorai.004G148500, Gorai.009G292500, Gorai.007G241100, Gorai.004G260700, Gorai.009G087200, Gorai.007G015600, Gorai.013G264700, Gorai.007G109100, Gorai.005G107400, Gorai.007G106300, Gorai.007G374300, Gorai.011G158000, Gorai.008G075800, Gorai.001G080000, Gorai.013G064100, Gorai.001G268500, Gorai.013G023200,
Gorai.006G224900, Gorai.010G123900, Gorai.004G267700, Gorai.008G036300, Gorai.008G275800, Gorai.003G019300, Gorai.010G197100, Gorai.013G081500, Gorai.003G122100, Gorai.009G001400, Gorai.009G095000, Gorai.009G169500, Gorai.011G053700, Gorai.007G217200, Gorai.004G182600, Gorai.009G093700, Gorai.006G246400, Gorai.006G029500, Gorai.012G122500, Gorai.006G093800, Gorai.008G010900, Gorai.005G169700, Gorai.007G078500, Gorai.003G162100, Gorai.013G043100,
Gorai.004G137600, Gorai.006G164600, Gorai.013G081400, Gorai.009G278400, Gorai.008G152100, Gorai.001G258300, Gorai.013G074100, Gorai.011G126600, Gorai.011G080800, Gorai.013G218700, Gorai.003G082800, Gorai.003G014200, Gorai.012G104500, Gorai.005G094400, Gorai.001G240300, Gorai.004G280800, Gorai.006G194200, Gorai.013G074300, Gorai.007G044100, Gorai.008G117400, Gorai.012G088800, Gorai.008G052700, Gorai.006G024800
